A pathway in Canis familiaris.

Interactions (the order is not curated; it follows the arrows of the diagram):
1. CLDN1 {T202, Y204} -> CCND1 (transcription/translation) (dashed line; PMID 20858281)
2. CCND1 inhibits NUMB RNA (dashed line; PMID 27634768)
3. CCND1 -> (PSEN1, ADAM17) (transcription/translation) (dashed line; PMID 27634768)
4. CCND1 leads to Upregulated in Panc02, Hela,C33A TRAMP C2 & HEP2 cells and down-regulated in MTE-4-14 cells (dashed line)
5. NUMB RNA leads to In v-SRC PEC cells (dashed line; PMID 27634768)
6. (PSEN1, ADAM17) leads to PSEN2:ADAM17 complex (dashed line; PMID 27634768)
7. (PSEN1, ADAM17) leads to In LNCaP cells (dashed line; PMID 27634768)
8. PSEN2:ADAM17 complex cleaves TACSTD2 (PMID 27634768)
9. TACSTD2 binds MDK (PMID 30429055)
10. TACSTD2 binds IGF1 (this step inhibits (CLDN1 {Y187, T185}, CLDN1 {T202, Y204}); this step inhibits TACSTD2 {T308, S473}; PMID 30429055, 22419550)
11. TACSTD2 binds IGF2R (PMID 34335947)
12. MDK binds ACVRL1 {Y1604}
13. IGF1 binds IGF1R {Y1151, Y1136, Y1135, Y1150}
14. IGF1R {Y1151, Y1136, Y1135, Y1150} -> TACSTD2 {T308, S473} (transcription/translation) (dashed line; PMID 34335947)
15. TACSTD2 {T308, S473} leads to Proliferation and migration of HN6, SCC4,MG63, KM12SM MNNG/HOS, U2OS,MTE4-14 and PC-9/GR cells (dashed line; PMID 31638186, 29845216, 34335947)
16. ADAM10 cleaves TACSTD2 (PMID 33839455)
17. CLDN1 binds TACSTD2 (PMID 20651236)
18. CLDN7 binds TACSTD2 (PMID 31177095, 20651236)
19. CDH1 binds TACSTD2 (PMID 34320447)
20. FA leads to CE (dashed line)
21. TLN1 leads to TLN1 (dashed line; PMID 23536555)
22. ITGB1 binds RACK1 (PMID 22378065)
23. RACK1 leads to PTK2 {Y397} (dashed line; PMID 22378065)
24. PTK2 {Y397} leads to SRC {Y416} (dashed line; PMID 22378065)
25. SRC {Y416} leads to In PC3-2 cells (dashed line; PMID 22378065)
26. SRC {Y416} -> CCND1 (transcription/translation) (dashed line; PMID 27634768, 25779928)
27. TACSTD2 {S322} leads to TACSTD2 {T308, S473} (dashed line; PMID 23783522, 27022065)
28. TACSTD2 {S322} inhibits CLDN1 {Y705, S727} + In HeLa cells (dashed line; PMID 30429055, 22562244)
29. TACSTD2 {S322} inhibits STAT1 {Y701} (dashed line; PMID 22562244)
30. TACSTD2 {S322} -> IGF2 (transcription/translation) (dashed line; PMID 34335947)
31. TACSTD2 {S322} inhibits EGFR {Y1173} (dashed line; PMID 28345466)
32. TACSTD2 {S322} binds ITGB1:ITGA5:TLN1 complex (PMID 23536555, 26015409)
33. TACSTD2 {S322} inhibits ACVRL1 {Y1604} (dashed line; PMID 30429055)
34. TACSTD2 {S322} inhibits IGF1R {Y1151, Y1136, Y1135, Y1150} (dashed line; PMID 30429055)
35. TACSTD2 {S322} leads to Ca²⁺ (dashed line; PMID 32768481)
36. TACSTD2 {S322} binds CTNNB1 (PMID 30632714, 23070813)
37. TACSTD2 {S322} inhibits CTNNB1 + In H1299 and H23 cells (dashed line; PMID 22419550)
38. TACSTD2 {S322} leads to PIK3R1 {P} (dashed line; PMID 29845216)
39. TACSTD2 {S322} -> PIK3R1 {P} (transcription/translation) (dashed line; PMID 31638186)
40. TACSTD2 {S322} leads to JAK2 {Y1008, Y1007} (dashed line; PMID 30431125)
41. TACSTD2 {S322} inhibits RAC1 {GTP} (dashed line; PMID 23536555)
42. TACSTD2 {S322} -> TACSTD2 (transcription/translation) (dashed line; PMID 28423362)
43. TACSTD2 {S322} inhibits TACSTD2 (dashed line; PMID 28423362)
44. TACSTD2 {S322} leads to PTK2 {Y397} (dashed line; PMID 22378065)
45. TACSTD2 {S322} -> (MMP13, PECAM1) (transcription/translation) (dashed line; PMID 28345466)
46. TACSTD2 {S322} leads to PAK4 {S474} (dashed line; PMID 23536555)
47. TACSTD2 {S322} inhibits PTEN {S380} (dashed line; PMID 28423362)
48. TACSTD2 {S322} leads to (CLDN1 {Y187, T185}, CLDN1 {T202, Y204}) (dashed line; PMID 28709407, 28345466, 23070813, 22562244, 27022065)
49. TACSTD2 {S322} inhibits CLDN1 (dashed line; PMID 28345466)
50. TACSTD2 {S322} inhibits TACSTD2 {T308, S473} + In TROP2- overexpressing H1299,CL1-0 and H23 lung cancer cells (dashed line; PMID 30429055)
51. TACSTD2 {S322} -> (BCL2, BAX) (transcription/translation) (dashed line; PMID 28962108, 24086649)
52. TACSTD2 {S322} -> CLDN1 (transcription/translation) (dashed line; TROP2 over-expression leads to the increased proliferation in DU145 & LNCaP cells; PMID 31932422)
53. TACSTD2 {S322} -> NFKB1 (transcription/translation) (dashed line; PMID 22562244)
54. TACSTD2 {S322} leads to (CLDN1 {T183, Y185}, CLDN1 {Y185, T183}) (dashed line; PMID 28709407)
55. TACSTD2 {S322} -> CLDN1 (transcription/translation) (dashed line; PMID 23070813)
56. TACSTD2 {S322} inhibits (JUN {S133}, RB1 {S780}) (dashed line; PMID 22562244, 27022065)
57. TACSTD2 {S322} -> CDK4 (transcription/translation) (dashed line; PMID 24086649)
58. TACSTD2 {S322} -> (CCNE1, CDK2, CDKN1B) (transcription/translation) (dashed line; PMID 24086649)
59. TACSTD2 {S322} -> NOTCH1 (transcription/translation) (dashed line; PMID 31964857)
60. TACSTD2 {S322} -> CCND1 (transcription/translation) (dashed line; PMID 24086649, 23070813)
61. TACSTD2 {S322} -> JUN (transcription/translation) (dashed line; PMID 22378065)
62. TACSTD2 {S322} -> TACSTD2 (transcription/translation) (dashed line; PMID 20858281)
63. IGF2 leads to IGF1R {Y1151, Y1136, Y1135, Y1150} (dashed line; PMID 34335947)
64. EGFR {Y1173} leads to In A549 NSCLCs (dashed line; PMID 28345466)
65. Ca²⁺ -> NOTCH1 (transcription/translation) (dashed line; PMID 32768481)
66. NOTCH1 -> CDKN2A (transcription/translation) (dashed line; PMID 32768481)
67. CDKN2A leads to Cell cycle regulation (dashed line; PMID 32768481)
68. CTNNB1 leads to CTNNB1 (dashed line; PMID 30632714)
69. CTNNB1 -> (FN1, VIM, CDH1) (transcription/translation) (dashed line; PMID 30632714)
70. (FN1, VIM, CDH1) leads to Induces EMT in MGC803 cells (dashed line)
71. PIK3R1 {P} leads to TACSTD2 {T308, S473} (dashed line; PMID 29845216, 31638186, 28423362)
72. JAK2 {Y1008, Y1007} leads to CLDN1 {Y705, S727} (dashed line; PMID 30431125)
73. CLDN1 {Y705, S727} leads to In LN-229 and U87-MG cells (dashed line; PMID 30431125)
74. RAC1 {GTP} leads to Enhanced directional migration (dashed line; PMID 23536555)
75. TACSTD2 leads to In GBC-SD and SGC-996 cells (dashed line; PMID 28423362)
76. (MMP13, PECAM1) leads to In A549 NSCLCs (dashed line; PMID 28345466)
77. PAK4 {S474} leads to Enhanced directional migration (dashed line; PMID 23536555)
78. PTEN {S380} inhibits TACSTD2 {T308, S473} (dashed line; PMID 28423362)
79. PTEN {S380} leads to In GBC-SD and SGC-996 cells (dashed line; PMID 28423362)
80. (CLDN1 {Y187, T185}, CLDN1 {T202, Y204}) leads to TACSTD2 (dashed line; PMID 28709407)
81. TACSTD2 -> CHEK1 (transcription/translation) (dashed line; PMID 28709407, 22378065)
82. CHEK1 leads to In 8505C, K1 and FT-133 cells (dashed line; PMID 28709407)
83. CLDN1 leads to In HUVECs (dashed line; PMID 28345466)
84. (BCL2, BAX) leads to In A2780, Hela and C33A cells (dashed line)
85. CLDN1 leads to In LNCaP cells and xenografts leading to DNA condensation and decrease in histone methylation (dashed line; TROP2 over-expression leads to the increased proliferation in DU145 & LNCaP cells; PMID 31932422)
86. NFKB1 leads to In MTE-4-14 cells (dashed line; PMID 22562244, 27022065)
87. (CLDN1 {T183, Y185}, CLDN1 {Y185, T183}) leads to TACSTD2 (dashed line; PMID 28709407)
88. CLDN1 leads to In LNCaP & TRAMP C2 cells (dashed line)
89. CLDN1 leads to In LNCaP cells and xenografts leading to DNA condensation and decrease in histone methylation (dashed line)
90. CLDN1 leads to In LNCaP, PC-3, VCaP, DU-145 cells (dashed line; TROP2 over-expression leads to the increased proliferation in DU145 & LNCaP cells; PMID 31932422)
91. CLDN1 leads to In LNCaP and PC-3 cells (dashed line; TROP2 over-expression leads to the increased proliferation in DU145 & LNCaP cells; PMID 31932422)
92. (JUN {S133}, RB1 {S780}) leads to In MTE-4-14 cells (dashed line; PMID 22562244, 27022065)
93. CDK4 leads to In Hela and C33A cells (dashed line)
94. CLDN1 leads to Upregulated in VCaP cells & downregulated in LNCaP cells & 22Rv1 cells (dashed line; TROP2 over-expression leads to the increased proliferation in DU145 & LNCaP cells; PMID 31932422)
95. CLDN1 leads to In LNCaP cells and xenografts, PC-3, and VCaP cells (dashed line; TROP2 over-expression leads to the increased proliferation in DU145 & LNCaP cells; PMID 31932422)
96. NOTCH1 -> ABCC1 (transcription/translation) (dashed line; PMID 31964857)
97. ABCC1 leads to In BGC-823 and HGC27 cells (dashed line; PMID 31964857)
98. ABCC1 leads to Enhances GC cell tolerance to chemotherapy (dashed line; PMID 31964857)
99. JUN leads to In FT-133, FADU and MTE-4-14 cells (dashed line)
100. PRKCA is converted to TACSTD2 {S322} (PMID 31177095)
101. PRKCD is converted to In HCT116 cells (dashed line; PMID 31177095)
102. STAT1 {Y701} leads to In MTE-4-14 cells (dashed line; PMID 22562244)
103. CY leads to NU (dashed line)
104. CDKN1B leads to In Panc02, Hela and C33A cells (dashed line)
105. TROP2-ICD binds TROP2-ICD

Also drawn, without a connecting line: MMP13; PECAM1; CLDN1; CLDN1 {Y187, T185}; BAX; CLDN1 {T202, Y204}; BCL2; CLDN1 {T183, Y185}; CLDN1 {Y185, T183}; JUN {S133}; RB1 {S780}; CCNE1; CDK2; ADAM17; PSEN1; FN1; VIM; CDH1

Genes and proteins (49): TACSTD2, CLDN1, CLDN7, ABCC1, NOTCH1, CDKN2A, PIK3R1, CHEK1, PTEN, IGF1, MDK, PRKCA, PRKCD, MMP13, PECAM1, EGFR, ACVRL1, IGF1R, RAC1, ITGB1, ITGA5, TLN1, JUN, STAT1, RB1, NFKB1, SRC, PTK2, ADAM10, CDH1, BCL2, BAX, CTNNB1, FN1, VIM, CDK4, CCND1, CCNE1, CDK2, CDKN1B, JAK2, PSEN2, ADAM17, PSEN1, IGF2R, IGF2, RACK1, PAK4, NUMB

Metabolites: Ca²⁺ (CHEBI:29108)

This is the pathway: TROP2 regulatory signaling
Canis familiaris pathway, WikiPathways WP5300
This pathway was inferred from Homo sapiens pathway WP5300.gpml (WP5300_r140090) with a 97.0% conversion rate.
Classified as: cancer pathway; stomach cancer; signaling pathway

Schematic representation of TROP2 mediated signaling mechanism in different types of cancers

Diagram labels: TROP2 regulatory signaling network; Affinity:CLDN7>CLDN1; TROP2 prevents IGF1 & MDK binding to IGF1R & ALK, respectively, by competitive binding; In the leading edges of prostate cancer cells plated on FN; TROP2 -ICD; TROP2 dimer; Intracellular (TROP2-ICD)
Literature for components:
- TACSTD2: PMID 34638982
References:
- Ju X et al. (2016) v-Src Oncogene Induces Trop2 Proteolytic Activation via Cyclin D1. Cancer Res. PMID 27634768
- Yang J et al. (2013) Trop2 regulates the proliferation and differentiation of murine compact-bone derived MSCs. Int J Oncol. PMID 23783522
- Kamble PR et al. (2020) Proteolytic cleavage of Trop2 at Arg87 is mediated by matriptase and regulated by Val194. FEBS Lett. PMID 32761920
- Wang XD et al. (2015) Trop2 inhibition suppresses the proliferation and invasion of laryngeal carcinoma cells via the extracellular signal-regulated kinase/mitogen-activated protein kinase pathway. Mol Med Rep. PMID 25779928
- Stoyanova T et al. (2012) Regulated proteolysis of Trop2 drives epithelial hyperplasia and stem cell self-renewal via β-catenin signaling. Genes Dev. PMID 23070813
- Gao XY et al. (2015) siRNA targeting of Trop2 suppresses the proliferation and invasion of lung adenocarcinoma H460 cells. Exp Ther Med. PMID 26622333
- Li X et al. (2017) TROP2 promotes proliferation, migration and metastasis of gallbladder cancer cells by regulating PI3K/AKT pathway and inducing EMT. Oncotarget. PMID 28423362
- McDougall AR et al. (2013) Trop2 regulates motility and lamellipodia formation in cultured fetal lung fibroblasts. Am J Physiol Lung Cell Mol Physiol. PMID 23893297
- Guan H et al. (2017) Trop2 enhances invasion of thyroid cancer by inducing MMP2 through ERK and JNK pathways. BMC Cancer. PMID 28709407
- Sin STK et al. (2019) TROP-2 exhibits tumor suppressive functions in cervical cancer by dual inhibition of IGF-1R and ALK signaling. Gynecol Oncol. PMID 30429055
- Tang G et al. (2019) TROP2 increases growth and metastasis of human oral squamous cell carcinoma through activation of the PI3K/Akt signaling pathway. Int J Mol Med. PMID 31638186
- Sun X et al. (2021) Trop2 binding IGF2R induces gefitinib resistance in NSCLC by remodeling the tumor microenvironment. J Cancer. PMID 34335947
- Zimmers SM et al. (2018) TROP2 methylation and expression in tamoxifen-resistant breast cancer. Cancer Cell Int. PMID 30002602
- Wu B et al. (2017) Overexpression of TROP2 promotes proliferation and invasion of ovarian cancer cells. Exp Ther Med. PMID 28962108
- Sawanyawisuth K et al. (2016) Suppression of trophoblast cell surface antigen 2 enhances proliferation and migration in liver fluke-associated cholangiocarcinoma. Ann Hepatol. PMID 26626643
- Zhao W et al. (2018) Trop2 is a potential biomarker for the promotion of EMT in human breast cancer. Oncol Rep. PMID 29901160
- Cardillo TM et al. (2015) Sacituzumab Govitecan (IMMU-132), an Anti-Trop-2/SN-38 Antibody-Drug Conjugate: Characterization and Efficacy in Pancreatic, Gastric, and Other Cancers. Bioconjug Chem. PMID 25915780
- Trerotola M et al. (2013) Trop-2 promotes prostate cancer metastasis by modulating β(1) integrin functions. Cancer Res. PMID 23536555
- Guerra E et al. (2016) Trop-2 Induces Tumor Growth Through AKT and Determines Sensitivity to AKT Inhibitors. Clin Cancer Res. PMID 27022065
- Trerotola M et al. (2015) Trop-2 is up-regulated in invasive prostate cancer and displaces FAK from focal contacts. Oncotarget. PMID 26015409
- Cardillo TM et al. (2011) Humanized anti-Trop-2 IgG-SN-38 conjugate for effective treatment of diverse epithelial cancers: preclinical studies in human cancer xenograft models and monkeys. Clin Cancer Res. PMID 21372224
- Zhao W et al. (2019) The role and molecular mechanism of Trop2 induced epithelial-mesenchymal transition through mediated β-catenin in gastric cancer. Cancer Med. PMID 30632714
- Trerotola M et al. (2012) Trop-2 inhibits prostate cancer cell adhesion to fibronectin through the β1 integrin-RACK1 axis. J Cell Physiol. PMID 22378065
- Sun H et al. (2021) TROP2 modulates the progression in papillary thyroid carcinoma. J Cancer. PMID 34659576
- Kuai X et al. (2020) Trop2 Promotes Multidrug Resistance by Regulating Notch1 Signaling Pathway in Gastric Cancer Cells. Med Sci Monit. PMID 31964857
- Nakatsukasa M et al. (2010) Tumor-associated calcium signal transducer 2 is required for the proper subcellular localization of claudin 1 and 7: implications in the pathogenesis of gelatinous drop-like corneal dystrophy. Am J Pathol. PMID 20651236
- Lin JC et al. (2012) TROP2 is epigenetically inactivated and modulates IGF-1R signalling in lung adenocarcinoma. EMBO Mol Med. PMID 22419550
- Trerotola M et al. (2021) Trop-2 cleavage by ADAM10 is an activator switch for cancer growth and metastasis. Neoplasia. PMID 33839455
- Guerra E et al. (2021) Trop-2 induces ADAM10-mediated cleavage of E-cadherin and drives EMT-less metastasis in colon cancer. Neoplasia. PMID 34320447
- Hsu EC et al. (2020) Trop2 is a driver of metastatic prostate cancer with neuroendocrine phenotype via PARP1. Proc Natl Acad Sci U S A. PMID 31932422
- Mori Y et al. (2019) Trophoblast cell surface antigen 2 (Trop-2) phosphorylation by protein kinase C α/δ (PKCα/δ) enhances cell motility. J Biol Chem. PMID 31177095
- Liu X et al. (2014) Trop2 gene: a novel target for cervical cancer treatment. J Cancer Res Clin Oncol. PMID 24816726
- Guerra E et al. (2013) The Trop-2 signalling network in cancer growth. Oncogene. PMID 22562244
- Guo X et al. (2017) Tumor-associated calcium signal transducer 2 regulates neovascularization of non-small-cell lung cancer via activating ERK1/2 signaling pathway. Tumour Biol. PMID 28345466
- Jia L et al. (2020) Trop2 inhibition of P16 expression and the cell cycle promotes intracellular calcium release in OSCC. Int J Biol Macromol. PMID 32768481
- Hou J et al. (2019) TROP2 promotes the proliferation and metastasis of glioblastoma cells by activating the JAK2/STAT3 signaling pathway. Oncol Rep. PMID 30431125
- Pavšič M (2021) Trop2 Forms a Stable Dimer with Significant Structural Differences within the Membrane-Distal Region as Compared to EpCAM. Int J Mol Sci. PMID 34638982
- Liu T et al. (2013) Overexpression of TROP2 predicts poor prognosis of patients with cervical cancer and promotes the proliferation and invasion of cervical cancer cells by regulating ERK signaling pathway. PLoS One. PMID 24086649
- Sun X et al. (2020) Knockdown of Trop2 inhibits proliferation and migration and induces apoptosis of endometrial cancer cells via AKT/β-catenin pathway. Cell Biochem Funct. PMID 31967350
- Gu QZ et al. (2018) TROP2 promotes cell proliferation and migration in osteosarcoma through PI3K/AKT signaling. Mol Med Rep. PMID 29845216
- Cubas R et al. (2010) Trop2 expression contributes to tumor pathogenesis by activating the ERK MAPK pathway. Mol Cancer. PMID 20858281